# Stieleria sp. HD01

Carbohydrate-active enzymes of this genome, by CAZy family (locus or protein name [GenBank protein]).
Taxonomy ID: 3109367
Lineage: cellular organisms; Bacteria; Pseudomonadati; PVC group; Planctomycetota; Planctomycetia; Pirellulales; Pirellulaceae; Stieleria; unclassified Stieleria
Glycoside Hydrolases (GH) in 41 proteins; GlycosylTransferases (GT) in 94 proteins; Polysaccharide Lyases (PL) in 4 proteins; Carbohydrate Esterases (CE) in 12 proteins; Carbohydrate-Binding Modules (CBM) in 13 proteins

GH2 (1): U8335_11465 [WRQ53122.1]
GH5 (3): U8335_17925 [WRQ48835.1]; U8335_15845 [WRQ48439.1]; U8335_06300 [WRQ52148.1]
GH10 (1): U8335_03735 [WRQ51653.1]
GH13 (3): U8335_17940 (TreZ) [WRQ48838.1]; U8335_17350 [WRQ48725.1]; U8335_02695 [WRQ51452.1]
GH16 (1): U8335_11845 [WRQ53194.1]
GH20 (1): U8335_24695 [WRQ50141.1]
GH29 (1): U8335_15440 [WRQ48365.1]
GH30 (1): U8335_00565 [WRQ51045.1]
GH33 (3): U8335_18840 [WRQ49011.1]; U8335_18995 [WRQ49041.1]; U8335_00495 [WRQ51032.1]
GH39 (1): U8335_05205 [WRQ51933.1]
GH43 (1): U8335_08800 [WRQ52631.1]
GH50 (2): U8335_13600 [WRQ53524.1]; U8335_07280 [WRQ52339.1]
GH57 (1): U8335_09870 [WRQ52840.1]
GH62 (1): U8335_25515 [WRQ50297.1]
GH130 (2): U8335_16880 (fragment) [WRQ48638.1]; U8335_16870 [WRQ48636.1]
GH141 (1): U8335_09210 [WRQ52711.1]
GH144 (1): U8335_28530 [WRQ50879.1]
GH171 (1): U8335_18445 [WRQ48936.1]
GH177 (4): U8335_22020 [WRQ49622.1]; U8335_23235 [WRQ49856.1]; U8335_22350 [WRQ49684.1]; U8335_09670 [WRQ52800.1]
GH186 (1): U8335_28535 [WRQ50880.1]
GHnc (4): U8335_15575 [WRQ48392.1]; U8335_20725 [WRQ49370.1]; U8335_23645 [WRQ49938.1]; U8335_10350 [WRQ52935.1]
GT1 (2): U8335_09110 [WRQ52691.1]; U8335_00470 [WRQ51027.1]
GT2 (20): U8335_23330 [WRQ49875.1]; U8335_19385 [WRQ49112.1]; U8335_19370 [WRQ49109.1]; U8335_24900 [WRQ50180.1]; U8335_21880 [WRQ49594.1]; U8335_21225 [WRQ49468.1]; U8335_19345 [WRQ49104.1]; U8335_15750 [WRQ48423.1]; U8335_19380 [WRQ49111.1]; U8335_22720 [WRQ49758.1]; U8335_14735 [WRQ53747.1]; U8335_06200 [WRQ52128.1]; U8335_12465 [WRQ53308.1]; U8335_09125 [WRQ52694.1]; U8335_01545 [WRQ51233.1]; U8335_07345 [WRQ52350.1]; U8335_26445 [WRQ50477.1]; U8335_07640 [WRQ52409.1]; U8335_28520 (MdoH) [WRQ50877.1]; U8335_02415 [WRQ51397.1]
GT2+GT2 (1): U8335_10060 [WRQ52877.1]
GT4 (43): U8335_23315 [WRQ49872.1]; U8335_15330 (fragment) [WRQ48345.1]; U8335_19920 [WRQ49216.1]; U8335_16945 (fragment) [WRQ48649.1]; U8335_23340 [WRQ49877.1]; U8335_19420 [WRQ49119.1]; U8335_19455 [WRQ49126.1]; U8335_23305 [WRQ49870.1]; U8335_17355 [WRQ48726.1]; U8335_19785 [WRQ49189.1]; U8335_16435 [WRQ48552.1]; U8335_23260 [WRQ49861.1]; U8335_19825 [WRQ49197.1]; U8335_16875 [WRQ48637.1]; U8335_19835 [WRQ49199.1]; U8335_19470 [WRQ49129.1]; U8335_19360 [WRQ49107.1]; U8335_15335 (fragment) [WRQ48346.1]; U8335_19365 [WRQ49108.1]; U8335_23300 [WRQ49869.1]; U8335_19425 [WRQ49120.1]; U8335_20845 [WRQ49394.1]; U8335_25010 [WRQ50201.1]; U8335_19790 [WRQ49190.1]; U8335_19375 [WRQ49110.1]; U8335_19830 [WRQ49198.1]; U8335_02595 [WRQ51433.1]; U8335_04720 [WRQ51843.1]; U8335_01795 [WRQ51280.1]; U8335_03815 [WRQ51669.1]; U8335_04700 [WRQ51839.1]; U8335_07385 [WRQ52358.1]; U8335_04710 [WRQ51841.1]; U8335_04730 [WRQ51845.1]; U8335_14180 [WRQ53637.1]; U8335_05540 [WRQ51998.1]; U8335_13320 [WRQ53471.1]; U8335_04675 [WRQ51834.1]; U8335_01660 [WRQ51255.1]; U8335_26430 [WRQ50474.1]; U8335_01770 [WRQ53889.1]; U8335_04680 (fragment) [WRQ51835.1]; U8335_07395 [WRQ52360.1]
GT5 (1): U8335_09860 (GlgA) [WRQ52838.1]
GT8 (1): U8335_04665 [WRQ51832.1]
GT9 (1): U8335_12105 [WRQ53241.1]
GT12 (4): U8335_24170 [WRQ50039.1]; U8335_24175 [WRQ50040.1]; U8335_11000 [WRQ53032.1]; U8335_11005 [WRQ53033.1]
GT19 (1): U8335_11755 (LpxB) [WRQ53177.1]
GT25 (3): U8335_24165 [WRQ50038.1]; U8335_19205 [WRQ49076.1]; U8335_11010 [WRQ53034.1]
GT26 (2): U8335_16445 [WRQ48554.1]; U8335_14470 [WRQ53694.1]
GT30 (1): U8335_04840 [WRQ51865.1]
GT35 (1): U8335_26045 [WRQ50401.1]
GT41 (2): U8335_23470 [WRQ49903.1]; U8335_26055 [WRQ50403.1]
GT81 (1): U8335_21870 [WRQ49592.1]
GTnc (10): U8335_18595 [WRQ48963.1]; U8335_19395 [WRQ49114.1]; U8335_26425 [WRQ50473.1]; U8335_08865 [WRQ52644.1]; U8335_14230 [WRQ53647.1]; U8335_12595 [WRQ53334.1]; U8335_01165 [WRQ51157.1]; U8335_04100 [WRQ51725.1]; U8335_14170 [WRQ53635.1]; U8335_01670 [WRQ51257.1]
PL10 (2): U8335_22590 (PelA) [WRQ49732.1]; U8335_24790 [WRQ50160.1]
PL11 (1): U8335_15550 [WRQ48387.1]
PL14 (1): U8335_24745 [WRQ50151.1]
CE6 (1): U8335_18845 [WRQ49012.1]
CE9 (1): U8335_14310 (fragment) [WRQ53663.1]
CE11 (1): U8335_01080 [WRQ51142.1]
CE14 (1): U8335_27680 (Bshb1) [WRQ50716.1]
CE15 (2): U8335_14705 [WRQ53741.1]; U8335_12990 [WRQ53409.1]
CE15+GH10 (1): U8335_12020 [WRQ53225.1]
CE19 (2): U8335_14975 [WRQ48278.1]; U8335_04610 [WRQ51823.1]
CE20 (3): U8335_17930 [WRQ48836.1]; U8335_17110 [WRQ48677.1]; U8335_08550 [WRQ52584.1]
CBM38 (3): U8335_10615 [WRQ52986.1]; U8335_12605 [WRQ53336.1]; U8335_26300 [WRQ50450.1]
CBM38+GH32 (1): U8335_13435 [WRQ53493.1]
CBM48+GH13 (4): U8335_15285 [WRQ48336.1]; U8335_23875 (GlgB) [WRQ49982.1]; U8335_24470 [WRQ53866.1]; U8335_04520 (GlgX) [WRQ51805.1]
CBM51 (1): U8335_00175 [WRQ50969.1]
CBM67 (1): U8335_16845 [WRQ48631.1]
CBM96 (1): U8335_11830 [WRQ53191.1]
CBMnc (2): U8335_02525 [WRQ51419.1]; U8335_00395 [WRQ51012.1]